# Fructose and mannose metabolism - Algoriphagus sp. NBT04N3
KEGG pathway algo00051
Organism: Algoriphagus sp. NBT04N3 (Prokaryotes > Bacteria > Bacteroidota > Algoriphagus)
Derived from the reference map by orthology, which does not show that the pathway is active here.
Class: Metabolism > Carbohydrate metabolism

[GDP-L-Fuc biosynthesis, GDP-Man => GDP-L-Fuc (module M01016, complete in this genome)]
1) GDP-mannose => GDP-4-dehydro-6-deoxy-D-mannose. GDP-mannose <=> GDP-4-dehydro-6-deoxy-D-mannose + H2O (R00888, EC 4.2.1.47). Catalysed by GDPmannose 4,6-dehydratase: gmd (GYM62_09370).
2) GDP-4-dehydro-6-deoxy-D-mannose => GDP-L-fucose. GDP-L-fucose + NADP+ <=> GDP-4-dehydro-6-deoxy-D-mannose + NADPH + H+ (R05692, EC 1.1.1.271). Catalysed by GDP-L-fucose synthase: GYM62_09380.

[GDP-Man biosynthesis, Man => GDP-Man (module M01015, partly present)]
1) D-Mannose => D-Mannose 6-phosphate. Reaction R01326. No gene is listed for this step.
2) D-Mannose 6-phosphate <=> D-Mannose 1-phosphate (R01818, EC 5.4.2.8). Catalysed by phosphomannomutase: glmM (GYM62_17920).
3) D-Mannose 1-phosphate => GDP-mannose. GTP + D-Mannose 1-phosphate <=> Diphosphate + GDP-mannose (R00885, EC 2.7.7.13). Catalysed by mannose-1-phosphate guanylyltransferase: GYM62_09395, GYM62_12770.

[Further reactions]
* D-Fructose => D-Fructose 6-phosphate. ATP + D-Fructose <=> ADP + D-Fructose 6-phosphate (R00760, EC 2.7.1.4). Catalysed by fructokinase: GYM62_07930.
* D-Fructose 6-phosphate => D-Fructose 1,6-bisphosphate. ATP + D-Fructose 6-phosphate <=> ADP + D-Fructose 1,6-bisphosphate (R00756, EC 2.7.1.11). Catalysed by 6-phosphofructokinase 1: pfkA (GYM62_08015), pfkA (GYM62_08860); ATP-dependent phosphofructokinase / diphosphate-dependent phosphofructokinase: GYM62_13540.
* D-Fructose 1,6-bisphosphate => D-Fructose 6-phosphate. D-Fructose 1,6-bisphosphate + H2O <=> D-Fructose 6-phosphate + Orthophosphate (R00762, EC 3.1.3.11). Catalysed by fructose-1,6-bisphosphatase I: fbp (GYM62_20505).
* D-Fructose 6-phosphate <=> D-Fructose 1,6-bisphosphate. Diphosphate + D-Fructose 6-phosphate <=> Orthophosphate + D-Fructose 1,6-bisphosphate (R00764, EC 2.7.1.90). Catalysed by ATP-dependent phosphofructokinase / diphosphate-dependent phosphofructokinase: GYM62_13540.
* D-Fructose 1,6-bisphosphate <=> D-Glyceraldehyde 3-phosphate. D-Fructose 1,6-bisphosphate <=> Glycerone phosphate + D-Glyceraldehyde 3-phosphate (R01068, EC 4.1.2.13). Catalysed by fructose-bisphosphate aldolase, class II: fbaA (GYM62_09430).
* D-Glyceraldehyde 3-phosphate <=> Glycerone phosphate (R01015, EC 5.3.1.1). Catalysed by triosephosphate isomerase (TIM): GYM62_18035.
* D-Fructose 1-phosphate <=> Glycerone phosphate + D-Glyceraldehyde (R02568, EC 4.1.2.13). Catalysed by fructose-bisphosphate aldolase, class II: fbaA.
* Fructan => D-Fructose. Fructan(n+1) + H2O <=> D-Fructose + Fructan(n) (R00879, EC 3.2.1.80). Catalysed by fructan beta-fructosidase: GYM62_07440.
* alpha-D-Glucose <=> D-Fructose (R00878, EC 5.3.1.5). Catalysed by xylose isomerase: xylA (GYM62_05715).
* D-Allose 6-phosphate <=> D-Allulose 6-phosphate (R09030, EC 5.3.1.6). Catalysed by ribose 5-phosphate isomerase B: rpiB (GYM62_16745).
* L-Fucono-1,5-lactone => L-Fuconate. L-Fucono-1,5-lactone + H2O <=> L-Fuconate (R10689, EC 3.1.1.120). Catalysed by L-fucono-1,5-lactonase: GYM62_03105.
* beta-L-Fucopyranose => L-Fucono-1,5-lactone. beta-L-Fucopyranose + NADP+ <=> L-Fucono-1,5-lactone + NADPH + H+ (R13105, EC 1.1.1.435). Catalysed by L-fucose dehydrogenase: GYM62_03100.

[Other genes on the map]
* GYM62_03090: L-rhamnose mutarotase [K29028; EC 5.1.3.29]

[Modules complete in this genome]
* GDP-L-Fuc biosynthesis, GDP-Man => GDP-L-Fuc (M01016)
